Photosynthesis > photophosphorylation > photosystem II > assembly > psbJ/psbN-translation activator (LPE1)
Tripterygium wilfordii, MapMan bin assignment (PLAZA 5.0)

Identifier: 1.1.1.3.20
Parent bin: Photosynthesis > photophosphorylation > photosystem II > assembly

Genes assigned to this bin (1):
- TWI12G0359
